Protein pupylation in Rothia kristinae

Class: Protein modification. Proteins placed by automatic annotation (unreviewed entries).

Other members. Genes: pafA (AN277_0208805, A0A199NRJ0)
